MapMan bin: Coenzyme metabolism > molybdenum cofactor biosynthesis > molybdopterin biosynthesis
Species: Pisum sativum
Database: MapMan bin assignment (PLAZA 5.0)
Identifier: 7.1.2
Parent bin: Coenzyme metabolism > molybdenum cofactor biosynthesis
Child terms with annotated genes: Coenzyme metabolism > molybdenum cofactor biosynthesis > molybdopterin biosynthesis > sulphurylase (CNX5) (1); Coenzyme metabolism > molybdenum cofactor biosynthesis > molybdopterin biosynthesis > molybdopterin synthase complex (2)

Coenzyme metabolism > molybdenum cofactor biosynthesis > molybdopterin biosynthesis > sulphurylase (CNX5) (1):
- Psat2g012600

Coenzyme metabolism > molybdenum cofactor biosynthesis > molybdopterin biosynthesis > molybdopterin synthase complex (2):
Psat5g198640 Psat5g227400
